One subsystem of EMBL GEMs Photobacterium swingsii CAIM 1393, a genome-scale metabolic model of Photobacterium swingsii CAIM 1393: 7 reactions and 10 genes.
The model file names no subsystems; reactions are grouped by the subsystem or pathway that their identifiers have in BiGG, VMH, KEGG or MetaCyc, so a group may be only a fragment of its pathway.

reaction | equation | compartment | EC | gene rule | PMID
Isocitrate lyase | Isocitrate → Glyoxylate + Succinate | cytosol | 4.1.3.1 | aceA | -
Malate synthase | Acetyl-CoA + Glyoxylate + H2O → Coenzyme A + H+ + L-Malate | cytosol | 2.3.3.9 | aceB | -
Malic enzyme (NAD) | L-Malate + Nicotinamide adenine dinucleotide → CO2 + Nicotinamide adenine dinucleotide - reduced + Pyruvate | cytosol | 1.1.1.39 | OCU77_RS07570 or OCU77_RS01040 | -
Inorganic diphosphatase | H2O + Diphosphate → H+ + 2 Phosphate | cytosol | 3.6.1.1 | ppx or OCU77_RS10010 or ppa or surE | -
Inorganic triphosphatase | H2O + Inorganic triphosphate → H+ + Phosphate + Diphosphate | cytosol | 3.6.1.25 | ppx or surE | -
Phosphoenolpyruvate carboxylase | CO2 + H2O + Phosphoenolpyruvate → H+ + Oxaloacetate + Phosphate | cytosol | 4.1.1.31 | ppc | -
Phosphoenolpyruvate carboxykinase | ATP + Oxaloacetate → ADP + CO2 + Phosphoenolpyruvate | cytosol | 4.1.1.49 | pckA | -

Genes: aceA, aceB, OCU77_RS07570, OCU77_RS01040, ppx, OCU77_RS10010, ppa, surE, ppc, pckA

Subsystem: Anaplerotic Reactions